A KEGG organism pathway
Organism: Nodularia spumigena (Prokaryotes > Bacteria > Cyanobacteriota > Nodularia)
Projected from a reference pathway through KEGG orthologs, so not all of it need apply to this organism.

Reactions
* D-Fructose 6-phosphate + D-Glyceraldehyde 3-phosphate <=> D-Erythrose 4-phosphate + D-Xylulose 5-phosphate (R01067, EC 2.2.1.1). Catalysed by transketolase: tktA (BMF81_04146).
* Sedoheptulose 7-phosphate + D-Glyceraldehyde 3-phosphate <=> D-Ribose 5-phosphate + D-Xylulose 5-phosphate (R01641, EC 2.2.1.1). Catalysed by transketolase: tktA.
* D-Xylulose 5-phosphate => D-Ribulose 5-phosphate. D-Ribulose 5-phosphate <=> D-Xylulose 5-phosphate (R01529, EC 5.1.3.1). Catalysed by ribulose-phosphate 3-epimerase: rpe (BMF81_00121).
* D-Ribulose 5-phosphate => D-Ribulose 1,5-bisphosphate. ATP + D-Ribulose 5-phosphate <=> ADP + D-Ribulose 1,5-bisphosphate (R01523, EC 2.7.1.19). Catalysed by phosphoribulokinase: prk (BMF81_00850), prk_2 (BMF81_01801).
* Oxaloacetate => (S)-Malate. (S)-Malate + NAD+ <=> Oxaloacetate + NADH + H+ (R00342, EC 1.1.1.37). Catalysed by malate dehydrogenase: mdh_2 (BMF81_01925).

Compounds on the reference map, across all species
H2O; CO2; Pyruvate; Oxaloacetate; L-Alanine; L-Aspartate; Phosphoenolpyruvate; D-Fructose 6-phosphate; Glycerone phosphate; D-Ribose 5-phosphate; D-Glyceraldehyde 3-phosphate; (S)-Malate; 3-Phospho-D-glycerate; D-Ribulose 5-phosphate; D-Xylulose 5-phosphate; 3-Phospho-D-glyceroyl phosphate; D-Erythrose 4-phosphate; D-Fructose 1,6-bisphosphate; Sedoheptulose 1,7-bisphosphate; D-Ribulose 1,5-bisphosphate; Sedoheptulose 7-phosphate

This pathway is Carbon fixation in photosynthetic organisms - Nodularia spumigena.
KEGG pathway nsp00710
Class: Metabolism > Energy metabolism

Related pathways
* Glycolysis / Gluconeogenesis; Phenylalanine, tyrosine and tryptophan biosynthesis; Glyoxylate and dicarboxylate metabolism; Other carbon fixation pathways
